MapMan bin: DNA damage response > nonhomologous end-joining (NHEJ) repair > LIG4-XRCC4 ligase complex
Species: Asparagus officinalis
Database: MapMan bin assignment (PLAZA 5.0)
Identifier: 14.4.3
Parent bin: DNA damage response > nonhomologous end-joining (NHEJ) repair
Child terms with annotated genes: DNA damage response > nonhomologous end-joining (NHEJ) repair > LIG4-XRCC4 ligase complex > DNA ligase component LIG4 (1); DNA damage response > nonhomologous end-joining (NHEJ) repair > LIG4-XRCC4 ligase complex > component XRCC4 (1)

DNA damage response > nonhomologous end-joining (NHEJ) repair > LIG4-XRCC4 ligase complex > DNA ligase component LIG4 (1):
- evm.TU.AsparagusV1_01.47.V1.1

DNA damage response > nonhomologous end-joining (NHEJ) repair > LIG4-XRCC4 ligase complex > component XRCC4 (1):
evm.TU.AsparagusV1_03.2858.V1.1
